Organism: Pisum sativum
Source: MapMan bin assignment (PLAZA 5.0)

Genes assigned to this bin (33):
Psat0s3655g0040 Psat0s791g0120 Psat1g010000 Psat1g021400 Psat1g151320 Psat1g202560 Psat1g212240 Psat1g222480 Psat2g019520 Psat2g132720 Psat2g172880 Psat3g051680 Psat3g142120 Psat4g058720 Psat4g079880 Psat5g019120 Psat5g082240 Psat5g091280 Psat5g166200 Psat5g195160 Psat5g273880 Psat5g299600 Psat6g048240 Psat6g062600 Psat6g141840
Psat6g142440 Psat6g144560 Psat6g171960 Psat6g190040 Psat7g087280 Psat7g116520 Psat7g145280 Psat7g183240

MapMan bin: Protein modification > phosphorylation > TKL protein kinase superfamily > protein kinase (LRR-XI)
Identifier: 18.4.1.11
Parent bin: Protein modification > phosphorylation > TKL protein kinase superfamily
